# Riboflavin metabolism - Actinoalloteichus fjordicus
KEGG pathway acad00740
Organism: Actinoalloteichus fjordicus (Prokaryotes > Bacteria > Actinomycetota > Actinoalloteichus)
Genes are placed on KEGG's reference pathway by orthology. The organism may not use every step.
Class: Metabolism > Metabolism of cofactors and vitamins

## Riboflavin biosynthesis, plants and bacteria, GTP => riboflavin/FMN/FAD (module M00125, partly present)
Step 1: GTP => 2,5-Diamino-6-(5-phospho-D-ribosylamino)pyrimidin-4(3H)-one. GTP + 4 H2O <=> Formate + 2,5-Diamino-6-(5-phospho-D-ribosylamino)pyrimidin-4(3H)-one + 2 Orthophosphate (R00425, EC 3.5.4.25). Catalysed by 3,4-dihydroxy 2-butanone 4-phosphate synthase / GTP cyclohydrolase II: UA74_12310.
Step 2: 2,5-Diamino-6-(5-phospho-D-ribosylamino)pyrimidin-4(3H)-one => 5-Amino-6-(5'-phosphoribosylamino)uracil. Reaction R03459. No gene is listed for this step.
Step 3: 5-Amino-6-(5'-phosphoribosylamino)uracil => 5-Amino-6-(5'-phospho-D-ribitylamino)uracil. Reaction R03458. No gene is listed for this step.
Step 4: 5-Amino-6-(5'-phospho-D-ribitylamino)uracil => 5-Amino-6-(1-D-ribitylamino)uracil. Reaction R07280. No gene is listed for this step.
Step 5: New starting compound: D-Ribulose 5-phosphate => L-3,4-Dihydroxybutan-2-one 4-phosphate. D-Ribulose 5-phosphate <=> L-3,4-Dihydroxybutan-2-one 4-phosphate + Formate (R07281, EC 4.1.99.12). Catalysed by 3,4-dihydroxy 2-butanone 4-phosphate synthase / GTP cyclohydrolase II: UA74_12310.
Step 6: 5-Amino-6-(1-D-ribitylamino)uracil + L-3,4-Dihydroxybutan-2-one 4-phosphate => 6,7-Dimethyl-8-(D-ribityl)lumazine. 5-Amino-6-(1-D-ribitylamino)uracil + L-3,4-Dihydroxybutan-2-one 4-phosphate <=> 6,7-Dimethyl-8-(D-ribityl)lumazine + 2 H2O + Orthophosphate (R04457, EC 2.5.1.78). Catalysed by 6,7-dimethyl-8-ribityllumazine synthase: UA74_12315.
Step 7: 6,7-Dimethyl-8-(D-ribityl)lumazine => Riboflavin. 2 6,7-Dimethyl-8-(D-ribityl)lumazine <=> Riboflavin + 5-Amino-6-(1-D-ribitylamino)uracil (R00066, EC 2.5.1.9). Catalysed by riboflavin synthase: UA74_12305.
Step 8: Riboflavin => FMN. ATP + Riboflavin <=> ADP + FMN (R00549, EC 2.7.1.26). Catalysed by riboflavin kinase / FMN adenylyltransferase: UA74_09345.
Step 9: FMN => FAD. ATP + FMN <=> Diphosphate + FAD (R00161, EC 2.7.7.2). Catalysed by riboflavin kinase / FMN adenylyltransferase: UA74_09345.

## Further reactions
FMN => Reduced FMN. Reduced FMN + NADP+ <=> FMN + NADPH + H+ (R05706, EC 1.5.1.38). Catalysed by FMN reductase: UA74_01115, UA74_14500, UA74_17895.
